MapMan bin: Carbohydrate metabolism > starch metabolism > degradation > sugar translocation
Species: Lonicera japonica
Database: MapMan bin assignment (PLAZA 5.0)
Identifier: 3.2.3.4
Parent bin: Carbohydrate metabolism > starch metabolism > degradation
Child terms with annotated genes: Carbohydrate metabolism > starch metabolism > degradation > sugar translocation > maltose transporter (MEX) (1); Carbohydrate metabolism > starch metabolism > degradation > sugar translocation > glucose transporter (GlcT) (2)

Carbohydrate metabolism > starch metabolism > degradation > sugar translocation > maltose transporter (MEX) (1):
- Lj3A883T53

Carbohydrate metabolism > starch metabolism > degradation > sugar translocation > glucose transporter (GlcT) (2):
Lj2C441T12, Lj4A190G76
